Pathway: Glutathione metabolism - Streptomyces lunaelactis
KEGG pathway slk00480
Organism: Streptomyces lunaelactis (Prokaryotes > Bacteria > Actinomycetota > Streptomyces)
Genes are placed on KEGG's reference pathway by orthology. The organism may not use every step.
Class: Metabolism > Metabolism of other amino acids

## Reactions
- L-Glutamate => gamma-L-Glutamyl-L-cysteine. ATP + L-Glutamate + L-Cysteine <=> ADP + Orthophosphate + gamma-L-Glutamyl-L-cysteine (R00894, EC 6.3.2.2). Catalysed by glutamate---cysteine ligase: egtA (SLUN_35090).
- 5-Oxoproline => L-Glutamate. ATP + 5-Oxoproline + 2 H2O <=> ADP + Orthophosphate + L-Glutamate (R00251, EC 3.5.2.9). Catalysed by 5-oxoprolinase (ATP-hydrolysing): SLUN_06345; 5-oxoprolinase (ATP-hydrolysing) subunit A: SLUN_06330.
- Glutathione => Glutathione disulfide. Hydrogen peroxide + 2 Glutathione <=> Glutathione disulfide + 2 H2O (R00274, EC 1.11.1.9). Catalysed by glutathione peroxidase: SLUN_05465.
- Glutathione => Cys-Gly + L-Glutamate. Glutathione + H2O <=> Cys-Gly + L-Glutamate (R00494, EC 3.4.19.13). Catalysed by gamma-glutamyltranspeptidase / glutathione hydrolase: ggt (SLUN_32310).
- Cys-Gly => Glycine + L-Cysteine. Cys-Gly + H2O <=> L-Cysteine + Glycine (R00899, EC 3.4.11.1, 3.4.11.2). Catalysed by leucyl aminopeptidase: SLUN_10685; aminopeptidase N: pepN (SLUN_09770), pepN (SLUN_13430), pepN (SLUN_13460).
- Glutathione + L-Amino acid => (5-L-Glutamyl)-L-amino acid + Cys-Gly. Glutathione + L-Amino acid <=> Cys-Gly + (5-L-Glutamyl)-L-amino acid (R01262, EC 2.3.2.2). Catalysed by gamma-glutamyltranspeptidase / glutathione hydrolase: ggt.
- R-S-Glutathione => R-S-Cysteinylglycine + L-Glutamate. R-S-Glutathione + H2O <=> R-S-Cysteinylglycine + L-Glutamate (R03916, EC 2.3.2.2). Catalysed by gamma-glutamyltranspeptidase / glutathione hydrolase: ggt.
- R-S-Cysteinylglycine => S-Substituted L-cysteine + Glycine. R-S-Cysteinylglycine + H2O <=> S-Substituted L-cysteine + Glycine (R04951, EC 3.4.11.1, 3.4.11.2). Catalysed by leucyl aminopeptidase: SLUN_10685; aminopeptidase N: pepN.
- NADP+ => NADPH. Isocitrate + NADP+ <=> 2-Oxoglutarate + CO2 + NADPH + H+ (R00267, EC 1.1.1.42). Catalysed by isocitrate dehydrogenase: SLUN_05285, SLUN_24490.
- NADP+ => NADPH. 6-Phospho-D-gluconate + NADP+ <=> D-Ribulose 5-phosphate + CO2 + NADPH + H+ (R01528, EC 1.1.1.44). Catalysed by 6-phosphogluconate dehydrogenase: gnd (SLUN_20025), SLUN_34670.
- NADP+ => NADPH. beta-D-Glucose 6-phosphate + NADP+ <=> D-Glucono-1,5-lactone 6-phosphate + NADPH + H+ (R02736, EC 1.1.1.363, 1.1.1.49). Catalysed by glucose-6-phosphate 1-dehydrogenase: SLUN_09295.
- Putrescine => Spermidine. S-Adenosylmethioninamine + Putrescine <=> 5'-Methylthioadenosine + Spermidine (R01920, EC 2.5.1.16). Catalysed by spermidine synthase: SLUN_21455.
- Cadaverine => Aminopropylcadaverine. S-Adenosylmethioninamine + Cadaverine <=> 5'-Methylthioadenosine + Aminopropylcadaverine (R08359, EC 2.5.1.16). Catalysed by spermidine synthase: SLUN_21455.
